Phosphatidylinositol phosphate biosynthesis in Sylvia borin

Class: Phospholipid metabolism. Proteins placed by automatic annotation (unreviewed entries).

Member: phosphatidylinositol-4,5-bisphosphate 3-kinase (EC 2.7.1.153); non-specific serine/threonine protein kinase (EC 2.7.11.1); phosphatidylinositol 3-kinase (EC 2.7.1.137); phosphatidylinositol-4-phosphate 3-kinase (EC 2.7.1.154). Genes: Pik3cg (SYLBOR_R14170, A0A7L1F4D6)
  a 1,2-diacyl-sn-glycero-3-phospho-(1D-myo-inositol-4,5-bisphosphate) + ATP = a 1,2-diacyl-sn-glycero-3-phospho-(1D-myo-inositol-3,4,5-trisphosphate) + ADP + H(+) [RHEA:21292]
  L-seryl-[protein] + ATP = O-phospho-L-seryl-[protein] + ADP + H(+) [RHEA:17989]
  a 1,2-diacyl-sn-glycero-3-phospho-(1D-myo-inositol) + ATP = a 1,2-diacyl-sn-glycero-3-phospho-(1D-myo-inositol-3-phosphate) + ADP + H(+) [RHEA:12709]
  a 1,2-diacyl-sn-glycero-3-phospho-(1D-myo-inositol 4-phosphate) + ATP = a 1,2-diacyl-sn-glycero-3-phospho-(1D-myo-inositol-3,4-bisphosphate) + ADP + H(+) [RHEA:18373]
Member: phosphatidylinositol-4,5-bisphosphate 3-kinase (EC 2.7.1.153); phosphatidylinositol 3-kinase (EC 2.7.1.137). Genes: Pik3cd (SYLBOR_R07546, A0A7L1FW77)
  a 1,2-diacyl-sn-glycero-3-phospho-(1D-myo-inositol-4,5-bisphosphate) + ATP = a 1,2-diacyl-sn-glycero-3-phospho-(1D-myo-inositol-3,4,5-trisphosphate) + ADP + H(+) [RHEA:21292]
  1-octadecanoyl-2-(5Z,8Z,11Z,14Z)-eicosatetraenoyl-sn-glycero-3-phospho-1D-myo-inositol 4,5-bisphosphate + ATP = 1-octadecanoyl-2-(5Z,8Z,11Z,14Z-eicosatetraenoyl)-sn-glycero-3-phospho-(1D-myo-inositol 3,4,5-triphosphate) + ADP + H(+) [RHEA:43396]
  a 1,2-diacyl-sn-glycero-3-phospho-(1D-myo-inositol) + ATP = a 1,2-diacyl-sn-glycero-3-phospho-(1D-myo-inositol-3-phosphate) + ADP + H(+) [RHEA:12709]
